Organism: Oleispira antarctica RB-8, genome GCA_000967895.1 (Gammaproteobacteria); 4 of 4 orthologous groups of one pathway present.

- SerA, Phosphoglycerate dehydrogenase (COG0111; EC 1.1.1.95): OLEAN_C22760 (CCK76452.1, 399 aa), OLEAN_C24730 (CCK76649.1, 316 aa), OLEAN_C35870 (CCK77763.1, 409 aa)
  (2R)-3-phosphoglycerate + NAD(+) = 3-phosphooxypyruvate + NADH + H(+)
- SerC, Phosphoserine aminotransferase (COG1932; EC 2.6.1.52): OLEAN_C13900 (CCK75566.1, 360 aa)
  (1) O-phospho-L-serine + 2-oxoglutarate = 3-phosphooxypyruvate + L-glutamate. (2) 4-(phosphooxy)-L-threonine + 2-oxoglutarate = (R)-3-hydroxy-2-oxo-4-phosphooxybutanoate + L-glutamate
- SerB, Phosphoserine phosphatase (COG0560; EC 3.1.3.3): OLEAN_C01330 (CCK74309.1, 219 aa), OLEAN_C03940 (CCK74570.1, 229 aa), OLEAN_C20230 (CCK76199.1, 205 aa), OLEAN_C35810 (CCK77757.1, 405 aa)
  (1) O-phospho-L-serine + H2O = L-serine + phosphate. (2) O-phospho-D-serine + H2O = D-serine + phosphate
- GlyA, Glycine/serine hydroxymethyltransferase (COG0112; EC 2.1.2.1): OLEAN_C34290 (CCK77605.1, 420 aa)
  (6R)-5,10-methylene-5,6,7,8-tetrahydrofolate + glycine + H2O = (6S)-5,6,7,8-tetrahydrofolate + L-serine

Pathway or system: Serine biosynthesis.
